A KEGG organism pathway
Organism: Treponema peruense (Prokaryotes > Bacteria > Spirochaetota > Treponema)
Projected from a reference pathway through KEGG orthologs, so not all of it need apply to this organism.

## Genes
IWA51_01420: 3-oxoacyl-ACP reductase FabG [K22605; EC 1.1.1.392]

## Compounds on the reference map, across all species
Cholic acid; Glycocholate; Chenodeoxycholate; Lithocholic acid; Deoxycholic acid; Taurocholate; Chenodeoxycholoyl-CoA; Taurochenodeoxycholate; Glycochenodeoxycholate; Ursodiol; Murideoxycholate; Hyodeoxycholate; Ursocholate; 12-Epideoxycholic acid; alpha-Muricholate; Hyocholate; Vulpecholate; alpha-Phocaecholic acid; beta-Phocaecholate; Bitocholate; Isolithocholate; Isochenodeoxycholate; Isoursodeoxycholate; Allochenodeoxycholate; Avicholate; Haemulcholate; Allodeoxycholate; Ursodeoxycholoyl-CoA; beta-Muricholate; omega-Muricholate; Allocholic acid; 3beta,12alpha-Dihydroxy-5beta-cholanoate; Alloavicholate; Avideoxycholate; Cygnocholate; Lithocholoyl-CoA

This pathway is Secondary bile acid biosynthesis - Treponema peruense.
KEGG pathway tper00121
Class: Metabolism > Lipid metabolism

The secondary bile acids are derived from the primary bile acids by the enzymatic action of intestinal bacteria through the process of deconjugation and dehydroxylation. The secondary bile acids in humans include deoxycholic acid and lithocholic acid, formed from the 7alpha-dehydroxylation of cholic acid and chenodeoxycholic acid, respectively.
